A KEGG organism pathway
Organism: Thermococcus thioreducens (Prokaryotes > Archaea > Methanobacteriota > Thermococcus)
Projected from a reference pathway through KEGG orthologs, so not all of it need apply to this organism.

[Reaction sequence 1]
Step 1: GTP => (8S)-3',8-Cyclo-7,8-dihydroguanosine 5'-triphosphate. GTP + S-Adenosyl-L-methionine + Reduced acceptor <=> (8S)-3',8-Cyclo-7,8-dihydroguanosine 5'-triphosphate + 5'-Deoxyadenosine + L-Methionine + Acceptor (R09394, EC 4.1.99.22). Catalysed by GTP 3',8-cyclase: A3L14_10150.
Step 2: (8S)-3',8-Cyclo-7,8-dihydroguanosine 5'-triphosphate => Precursor Z. (8S)-3',8-Cyclo-7,8-dihydroguanosine 5'-triphosphate + H2O <=> Precursor Z + Diphosphate (R11372, EC 4.6.1.17). Catalysed by cyclic pyranopterin monophosphate synthase: A3L14_06260.
Step 3: Precursor Z => Molybdopterin. Precursor Z + 2 Thiocarboxy-[sulfur-carrier protein] <=> Molybdopterin + 2 Sulfur-carrier protein (R09395, EC 2.8.1.12). Catalysed by molybdopterin synthase catalytic subunit: A3L14_11500.
Step 4: Molybdopterin => Adenylated molybdopterin. ATP + Molybdopterin <=> Diphosphate + Adenylated molybdopterin (R09726, EC 2.7.7.75). Catalysed by molybdopterin adenylyltransferase: A3L14_06115.
Step 5: Adenylated molybdopterin => Molybdoenzyme molybdenum cofactor. Adenylated molybdopterin + Molybdate <=> Molybdoenzyme molybdenum cofactor + AMP + H2O (R09735, EC 2.10.1.1). Catalysed by molybdopterin molybdotransferase: A3L14_06120, A3L14_08615.

[Further reactions]
  7,8-Dihydroneopterin 3'-triphosphate => 7,8-Dihydroneopterin. 7,8-Dihydroneopterin 3'-triphosphate + 3 H2O <=> 7,8-Dihydroneopterin + 3 Orthophosphate (R04620, EC 3.1.3.1). Catalysed by alkaline phosphatase: A3L14_01260.
  6-(Hydroxymethyl)-7,8-dihydropterin => 6-Hydroxymethyl-7,8-dihydropterin diphosphate. ATP + 6-(Hydroxymethyl)-7,8-dihydropterin <=> AMP + 6-Hydroxymethyl-7,8-dihydropterin diphosphate (R03503, EC 2.7.6.3). Catalysed by 2-amino-4-hydroxy-6-hydroxymethyldihydropteridine diphosphokinase: A3L14_08770.
  6-(Hydroxymethyl)-7,8-dihydropterin => Dihydropteroate. 6-(Hydroxymethyl)-7,8-dihydropterin + 4-Aminobenzoate <=> Dihydropteroate + H2O (R03066, EC 2.5.1.15). Catalysed by dihydropteroate synthase: A3L14_04175.
  6-Hydroxymethyl-7,8-dihydropterin diphosphate => Dihydropteroate. 6-Hydroxymethyl-7,8-dihydropterin diphosphate + 4-Aminobenzoate <=> Diphosphate + Dihydropteroate (R03067, EC 2.5.1.15). Catalysed by dihydropteroate synthase: A3L14_04175.
  7,8-Dihydroneopterin 3'-triphosphate => 6-Carboxy-5,6,7,8-tetrahydropterin. 7,8-Dihydroneopterin 3'-triphosphate + H2O <=> 6-Carboxy-5,6,7,8-tetrahydropterin + Acetaldehyde + Triphosphate (R09959, EC 4.1.2.50). Catalysed by 6-pyruvoyltetrahydropterin/6-carboxytetrahydropterin synthase: A3L14_07635.
  6-Carboxy-5,6,7,8-tetrahydropterin => 7-Carboxy-7-carbaguanine. 6-Carboxy-5,6,7,8-tetrahydropterin <=> 7-Carboxy-7-carbaguanine + Ammonia (R10002, EC 4.3.99.3). Catalysed by 7-carboxy-7-deazaguanine synthase: A3L14_04680.
  7-Carboxy-7-carbaguanine => 7-Cyano-7-carbaguanine. 2 ATP + Ammonia + 7-Carboxy-7-carbaguanine <=> 2 AMP + 2 Diphosphate + 7-Cyano-7-carbaguanine (R09978, EC 6.3.4.20). Catalysed by 7-cyano-7-deazaguanine synthase: A3L14_09855.
  7,8-Dihydroneopterin 3'-triphosphate => 6-Pyruvoyltetrahydropterin. 7,8-Dihydroneopterin 3'-triphosphate <=> 6-Pyruvoyltetrahydropterin + Triphosphate (R04286, EC 4.2.3.12). Catalysed by 6-pyruvoyltetrahydropterin/6-carboxytetrahydropterin synthase: A3L14_07635.
  GTP => 7,8-Dihydroneopterin 2',3'-cyclic phosphate. GTP + H2O <=> 7,8-Dihydroneopterin 2',3'-cyclic phosphate + Formate + Diphosphate (R10348, EC 3.5.4.39). Catalysed by GTP cyclohydrolase IV: A3L14_06535.
  Dihydroneopterin phosphate => 6-(Hydroxymethyl)-7,8-dihydropterin. Dihydroneopterin phosphate <=> 6-(Hydroxymethyl)-7,8-dihydropterin + Glycolaldehyde phosphate (R11718, EC 4.1.2.59). Catalysed by dihydroneopterin phosphate aldolase: A3L14_05300.
  Molybdoenzyme molybdenum cofactor => Guanylyl molybdenum cofactor. Molybdoenzyme molybdenum cofactor + GTP <=> Guanylyl molybdenum cofactor + Diphosphate (R11581, EC 2.7.7.77). Catalysed by molybdenum cofactor guanylyltransferase: A3L14_03180.
  5-Phospho-alpha-D-ribose 1-diphosphate + 4-Hydroxybenzoate => 4-(beta-D-Ribofuranosyl)phenol 5'-phosphate. 5-Phospho-alpha-D-ribose 1-diphosphate + 4-Hydroxybenzoate <=> 4-(beta-D-Ribofuranosyl)phenol 5'-phosphate + CO2 + Diphosphate (R11102, EC 2.4.2.54). Catalysed by beta-ribofuranosylaminobenzene 5'-phosphate synthase: A3L14_04180.

[Compounds on the reference map, across all species]
GTP; Tetrahydrofolate; 5-Phospho-alpha-D-ribose 1-diphosphate; 4-Hydroxybenzoate; Chorismate; Glycolaldehyde; Dihydrobiopterin; Tetrahydrobiopterin; Dihydrofolate; Folate; 4-Aminobenzoate; Sepiapterin; Dihydropteroate; 5,6,7,8-Tetrahydromethanopterin; 6-(Hydroxymethyl)-7,8-dihydropterin; 2,5-Diamino-6-(5-phospho-D-ribosylamino)pyrimidin-4(3H)-one; Pyrimidodiazepine; 7,8-Dihydrobiopterin; THF-polyglutamate; 6-Pyruvoyltetrahydropterin; 6-Lactoyl-5,6,7,8-tetrahydropterin; 6-Hydroxymethyl-7,8-dihydropterin diphosphate; 7,8-Dihydroneopterin; 7,8-Dihydroneopterin 3'-triphosphate; Formamidopyrimidine nucleoside triphosphate; 2,5-Diaminopyrimidine nucleoside triphosphate; Molybdopterin; Dihydroneopterin phosphate; Neopterin; 7,8-Dihydromethanopterin; 2,5-Diamino-6-(5'-triphosphoryl-3',4'-trihydroxy-2'-oxopentyl)-amino-4-oxopyrimidine; Biopterin; THF-L-glutamate; 4-Amino-4-deoxychorismate; 4a-Hydroxytetrahydrobiopterin; 7-Cyano-7-carbaguanine; 7-Aminomethyl-7-carbaguanine; Molybdoenzyme molybdenum cofactor; Precursor Z; Tetrahydrosarcinapterin; Adenylated molybdopterin; Guanylyl molybdenum cofactor; 6-Carboxy-5,6,7,8-tetrahydropterin; 7-Carboxy-7-carbaguanine; L-threo-Tetrahydrobiopterin; 4-(beta-D-Ribofuranosyl)aniline 5'-phosphate; N-[(7,8-Dihydropterin-6-yl)methyl]-4-(beta-D-ribofuranosyl)aniline 5'-phosphate; 7,8-Dihydroneopterin 2'-phosphate; 7,8-Dihydroneopterin 2',3'-cyclic phosphate; 5,6,7,8-Tetrahydromonapterin; 7,8-Dihydromonapterin; 7,8-Dihydroxanthopterin; 7,8-Dihydromonapterin 3'-triphosphate; 4-(beta-D-Ribofuranosyl)phenol 5'-phosphate; (8S)-3',8-Cyclo-7,8-dihydroguanosine 5'-triphosphate; Cytidylyl molybdenum cofactor; Thio-molybdenum cofactor; 6-(1'-Hydroxy-2'-oxopropyl)-tetrahydropterin

The pathway described above: Folate biosynthesis - Thermococcus thioreducens
KEGG pathway ttd00790
Class: Metabolism > Metabolism of cofactors and vitamins

[Modules complete in this genome]
  Molybdenum cofactor biosynthesis, GTP => molybdenum cofactor (M00880)

[Related pathways]
  Purine metabolism; Benzoate degradation; Phenylalanine, tyrosine and tryptophan biosynthesis; One carbon pool by folate; Methane metabolism
